4 hydroxyphenylacetate catabolism in Formivibrio citricus DSM 6150
Subsystem of EMBL GEMs Formivibrio citricus DSM 6150, a genome-scale metabolic model of Formivibrio citricus DSM 6150. It holds 6 reactions and 1 gene.
The model file names no subsystems; reactions are grouped by the subsystem or pathway that their identifiers have in BiGG, VMH, KEGG or MetaCyc, so a group may be only a fragment of its pathway.

- FADH2 + O2 + 4-Hydroxyphenylacetate => FAD + H2O + 3-4-Dihydroxyphenylacetate in the cytosol. 4 hydroxyphenylacetate 3 monooxygenase FADH2 (EC 1.14.14.9), no gene assigned.
- O2 + 3-4-Dihydroxyphenylacetate => H+ + 2-Hydroxy-5-carboxymethylmuconate-Semialdehyde in the cytosol. 3 4 dihydroxyphenylacetate 2 3 dioxygenase (EC 1.13.11.15), no gene assigned.
- H2O + NAD+ + 2-Hydroxy-5-carboxymethylmuconate-Semialdehyde => 2 H+ + NADH + 5-Carboxymethyl-2-hydroxymuconate in the cytosol. 4 carboxy 2 hydroxymuconate 6 semialdehyde dehydrogenase (EC 1.2.1.60), no gene assigned.
- H+ + 5-Carboxy-2-oxohept-3-enedioate => CO2 + 2-Hydroxyhepta-2-4-dienedioate in the cytosol. 5 carboxy 2 oxohept 3 enedioate decarboxylation, encoded by WP_091193111.1.
- H2O + 2-Hydroxyhepta-2-4-dienedioate => 4-Hydroxy-2-ketopimelate in the cytosol. 2hh24dd hydratase, no gene assigned.
- 4-Hydroxy-2-ketopimelate => Pyruvate + Succinic semialdehyde in the cytosol. 4h2kpi Lyase (EC 4.1.2.52), no gene assigned.